Biotin biosynthesis in Prodigiosinella LS101

Genome GCF_030388725.1 (Gammaproteobacteria); 7 of 8 orthologous groups present.

- UbiE, Ubiquinone/menaquinone biosynthesis C-methylase UbiE/MenG (COG2226): PCO85_RS01210 (WP_021014024.1, 251 aa), PCO85_RS10400 (WP_290182790.1, 275 aa), PCO85_RS13230 (WP_290179436.1, 254 aa), PCO85_RS17075 (WP_021017011.1, 237 aa), PCO85_RS17970 (WP_290180358.1, 255 aa), PCO85_RS21305 (WP_290180841.1, 259 aa), PCO85_RS21560 (WP_290180883.1, 245 aa)
- CypX, Cytochrome P450 (COG2124; EC 1.14.14.46): PCO85_RS08770 (WP_290182483.1, 445 aa)
  a C2-C8-saturated long-chain fatty acyl-[ACP] + 2 reduced [flavodoxin] + 3 O2 = 6-carboxyhexanoyl-[ACP] + a fatty aldehyde + 2 oxidized [flavodoxin] + 3 H2O + 3 H(+)
- BioF, 7-keto-8-aminopelargonate synthetase (COG0156; EC 2.3.1.47): PCO85_RS00420 (WP_290181134.1, 398 aa), PCO85_RS02630 (WP_290181462.1, 407 aa), PCO85_RS04885 (WP_290181797.1, 654 aa), PCO85_RS05335 (WP_290181867.1, 410 aa), PCO85_RS13235 (WP_290179438.1, 382 aa)
  6-carboxyhexanoyl-[ACP] + L-alanine + H(+) = (8S)-8-amino-7-oxononanoate + holo-[ACP] + CO2
- BioA, Adenosylmethionine-8-amino-7-oxononanoate aminotransferase (COG0161; EC 2.6.1.62): PCO85_RS13245 (WP_290183173.1, 432 aa)
  (8S)-8-amino-7-oxononanoate + S-adenosyl-L-methionine = S-adenosyl-4-methylsulfanyl-2-oxobutanoate + (7R,8S)-7,8-diammoniononanoate
- BioD, Dethiobiotin synthetase (COG0132; EC 6.3.3.3): PCO85_RS11020 (WP_290182923.1, 221 aa), PCO85_RS13225 (WP_290179435.1, 226 aa)
  (7R,8S)-7,8-diammoniononanoate + CO2 + ATP = (4R,5S)-dethiobiotin + ADP + phosphate + 3 H(+)
- BioB, Biotin synthase (COG0502; EC 2.8.1.6): PCO85_RS13240 (WP_290183172.1, 345 aa)
  (4R,5S)-dethiobiotin + (sulfur carrier)-SH + 2 reduced [2Fe-2S]-[ferredoxin] + 2 S-adenosyl-L-methionine = (sulfur carrier)-H + biotin + 2 5'-deoxyadenosine + 2 L-methionine + 2 oxidized [2Fe-2S]-[ferredoxin]
- BirA2, Biotin-protein ligase (COG0340; EC 6.3.4.15): PCO85_RS01325 (WP_290181283.1, 319 aa)
  biotin + L-lysyl-[protein] + ATP = N(6)-biotinyl-L-lysyl-[protein] + AMP + diphosphate + H(+)
Not found in this genome: BioW (COG1424)
